Cell Envelope Biosynthesis in Intestinibacillus massiliensis type strain Marseille P3216
Subsystem of EMBL GEMs Intestinibacillus massiliensis type strain Marseille P3216, a genome-scale metabolic model of Intestinibacillus massiliensis type strain Marseille P3216. It holds 90 reactions and 31 genes.
The model file names no subsystems; reactions are grouped by the subsystem or pathway that their identifiers have in BiGG, VMH, KEGG or MetaCyc, so a group may be only a fragment of its pathway.

- Acetoacetyl-ACP + H+ + NADPH <-> (3R)-3-Hydroxyacyl-[acyl-carrier protein] + NADP+ in the cytosol. 3-oxoacyl-[acyl-carrier-protein] reductase (n-C4:0) (EC 1.1.1.100), encoded by WP_087064990.1 or WP_087066163.1 or WP_087066577.1.
- (3R)-3-Hydroxyacyl-[acyl-carrier protein] -> But-2-enoyl-[acyl-carrier protein] + H2O in the cytosol. 3-hydroxyacyl-[acyl-carrier-protein] dehydratase (n-C4:0) (EC 4.2.1.58), encoded by WP_087066160.1.
- But-2-enoyl-[acyl-carrier protein] + H+ + NADH -> Butyryl-ACP (n-C4:0ACP) + NAD+ in the cytosol. Enoyl-[acyl-carrier-protein] reductase (NADH) (n-C4:0) (EC 2.3.1.-), encoded by WP_087066164.1.
- Butyryl-ACP (n-C4:0ACP) + H+ + Malonyl-[acyl-carrier protein] -> 3-Oxohexanoyl-[acyl-carrier protein] + Acyl carrier protein + CO2 in the cytosol. 3-oxoacyl-[acyl-carrier-protein] synthase (n-C6:0) (EC 2.3.1.86), encoded by WP_087064595.1 or WP_087066162.1 or WP_087066165.1.
- 3-Oxohexanoyl-[acyl-carrier protein] + H+ + NADPH <-> (R)-3-Hydroxyhexanoyl-[acyl-carrier protein] + NADP+ in the cytosol. 3-oxoacyl-[acyl-carrier-protein] reductase (n-C6:0) (EC 2.3.1.86), encoded by WP_087064990.1 or WP_087066163.1 or WP_087066577.1.
- (R)-3-Hydroxyhexanoyl-[acyl-carrier protein] -> H2O + Trans-Hex-2-enoyl-[acyl-carrier protein] in the cytosol. 3-hydroxyacyl-[acyl-carrier-protein] dehydratase (n-C6:0) (EC 4.2.1.59), encoded by WP_087066160.1.
- H+ + NADH + Trans-Hex-2-enoyl-[acyl-carrier protein] -> Hexanoyl-ACP (n-C6:0ACP) + NAD+ in the cytosol. Enoyl-[acyl-carrier-protein] reductase (NADH) (n-C6:0) (EC 2.3.1.-), encoded by WP_087066164.1.
- H+ + Hexanoyl-ACP (n-C6:0ACP) + Malonyl-[acyl-carrier protein] -> 3-Oxooctanoyl-[acyl-carrier protein] + Acyl carrier protein + CO2 in the cytosol. 3-oxoacyl-[acyl-carrier-protein] synthase (n-C8:0) (EC 2.3.1.86), encoded by WP_087064595.1 or WP_087066162.1 or WP_087066165.1.
- 3-Oxooctanoyl-[acyl-carrier protein] + H+ + NADPH <-> (R)-3-Hydroxyoctanoyl-[acyl-carrier protein] + NADP+ in the cytosol. 3-oxoacyl-[acyl-carrier-protein] reductase (n-C8:0) (EC 2.3.1.86), encoded by WP_087064990.1 or WP_087066163.1 or WP_087066577.1.
- (R)-3-Hydroxyoctanoyl-[acyl-carrier protein] -> H2O + Trans-Oct-2-enoyl-[acyl-carrier protein] in the cytosol. 3-hydroxyacyl-[acyl-carrier-protein] dehydratase (n-C8:0) (EC 4.2.1.59), encoded by WP_087066160.1.
- H+ + NADH + Trans-Oct-2-enoyl-[acyl-carrier protein] -> NAD+ + Octanoyl-ACP (n-C8:0ACP) in the cytosol. Enoyl-[acyl-carrier-protein] reductase (NADH) (n-C8:0) (EC 2.3.1.-), encoded by WP_087066164.1.
- H+ + Malonyl-[acyl-carrier protein] + Octanoyl-ACP (n-C8:0ACP) -> 3-Oxodecanoyl-[acyl-carrier protein] + Acyl carrier protein + CO2 in the cytosol. 3-oxoacyl-[acyl-carrier-protein] synthase (n-C10:0) (EC 2.3.1.86), encoded by WP_087064595.1 or WP_087066162.1 or WP_087066165.1.
- 3-Oxodecanoyl-[acyl-carrier protein] + H+ + NADPH <-> (R)-3-Hydroxydecanoyl-[acyl-carrier protein] + NADP+ in the cytosol. 3-oxoacyl-[acyl-carrier-protein] reductase (n-C10:0) (EC 2.3.1.86), encoded by WP_087064990.1 or WP_087066163.1 or WP_087066577.1.
- (R)-3-Hydroxydecanoyl-[acyl-carrier protein] -> H2O + Trans-Dec-2-enoyl-[acyl-carrier protein] in the cytosol. 3-hydroxyacyl-[acyl-carrier-protein] dehydratase (n-C10:0) (EC 4.2.1.59), encoded by WP_087066160.1.
- H+ + NADH + Trans-Dec-2-enoyl-[acyl-carrier protein] -> Decanoyl-ACP (n-C10:0ACP) + NAD+ in the cytosol. Enoyl-[acyl-carrier-protein] reductase (NADH) (n-C10:0) (EC 2.3.1.-), encoded by WP_087066164.1.
- Decanoyl-ACP (n-C10:0ACP) + H+ + Malonyl-[acyl-carrier protein] -> 3-Oxododecanoyl-[acyl-carrier protein] + Acyl carrier protein + CO2 in the cytosol. 3-oxoacyl-[acyl-carrier-protein] synthase (n-C12:0) (EC 2.3.1.86), encoded by WP_087064595.1 or WP_087066162.1 or WP_087066165.1.
- 3-Oxododecanoyl-[acyl-carrier protein] + H+ + NADPH <-> (R)-3-Hydroxydodecanoyl-[acyl-carrier protein] + NADP+ in the cytosol. 3-oxoacyl-[acyl-carrier-protein] reductase (n-C12:0) (EC 2.3.1.86), encoded by WP_087064990.1 or WP_087066163.1 or WP_087066577.1.
- (R)-3-Hydroxydodecanoyl-[acyl-carrier protein] -> H2O + Trans-Dodec-2-enoyl-[acyl-carrier protein] in the cytosol. 3-hydroxyacyl-[acyl-carrier-protein] dehydratase (n-C12:0) (EC 4.2.1.59), encoded by WP_087066160.1.
- H+ + NADH + Trans-Dodec-2-enoyl-[acyl-carrier protein] -> Dodecanoyl-ACP (n-C12:0ACP) + NAD+ in the cytosol. Enoyl-[acyl-carrier-protein] reductase (NADH) (n-C12:0) (EC 2.3.1.-), encoded by WP_087066164.1.
- Dodecanoyl-ACP (n-C12:0ACP) + H+ + Malonyl-[acyl-carrier protein] -> 3-Oxotetradecanoyl-[acyl-carrier protein] + Acyl carrier protein + CO2 in the cytosol. 3-oxoacyl-[acyl-carrier-protein] synthase (n-C14:0) (EC 2.3.1.86), encoded by WP_087064595.1 or WP_087066162.1 or WP_087066165.1.
- 3-Oxotetradecanoyl-[acyl-carrier protein] + H+ + NADPH <-> (R)-3-Hydroxytetradecanoyl-[acyl-carrier protein] + NADP+ in the cytosol. 3-oxoacyl-[acyl-carrier-protein] reductase (n-C14:0) (EC 2.3.1.86), encoded by WP_087064990.1 or WP_087066163.1 or WP_087066577.1.
- (R)-3-Hydroxytetradecanoyl-[acyl-carrier protein] -> H2O + Trans-Tetradec-2-enoyl-[acyl-carrier protein] in the cytosol. 3-hydroxyacyl-[acyl-carrier-protein] dehydratase (n-C14:0) (EC 4.2.1.59), encoded by WP_087066160.1.
- H+ + NADH + Trans-Tetradec-2-enoyl-[acyl-carrier protein] -> Myristoyl-ACP (n-C14:0ACP) + NAD+ in the cytosol. Enoyl-[acyl-carrier-protein] reductase (NADH) (n-C14:0) (EC 2.3.1.-), encoded by WP_087066164.1.
- H+ + Malonyl-[acyl-carrier protein] + Myristoyl-ACP (n-C14:0ACP) -> 3-Oxohexadecanoyl-[acyl-carrier protein] + Acyl carrier protein + CO2 in the cytosol. 3-oxoacyl-[acyl-carrier-protein] synthase (n-C16:0) (EC 2.3.1.86), encoded by WP_087064595.1 or WP_087066162.1 or WP_087066165.1.
- 3-Oxohexadecanoyl-[acyl-carrier protein] + H+ + NADPH <-> R-3-hydroxypalmitoyl-[acyl-carrier protein] + NADP+ in the cytosol. 3-oxoacyl-[acyl-carrier-protein] reductase (n-C16:0) (EC 2.3.1.86), encoded by WP_087064990.1 or WP_087066163.1 or WP_087066577.1.
- R-3-hydroxypalmitoyl-[acyl-carrier protein] -> H2O + Trans-Hexadec-2-enoyl-[acyl-carrier protein] in the cytosol. 3-hydroxyacyl-[acyl-carrier-protein] dehydratase (n-C16:0) (EC 4.2.1.59), encoded by WP_087066160.1.
- H+ + NADH + Trans-Hexadec-2-enoyl-[acyl-carrier protein] -> NAD+ + Palmitoyl-ACP (n-C16:0ACP) in the cytosol. Enoyl-[acyl-carrier-protein] reductase (NADH) (n-C16:0) (EC 1.3.1.9), encoded by WP_087066164.1.
- H+ + Malonyl-[acyl-carrier protein] + Palmitoyl-ACP (n-C16:0ACP) -> 3-Oxooctadecanoyl-[acyl-carrier protein] + Acyl carrier protein + CO2 in the cytosol. 3-oxoacyl-[acyl-carrier-protein] synthase (n-C18:0) (EC 2.3.1.41), encoded by WP_087064595.1 or WP_087066162.1 or WP_087066165.1.
- 3-Oxooctadecanoyl-[acyl-carrier protein] + H+ + NADPH <-> (R)-3-Hydroxyoctadecanoyl-[acyl-carrier protein] + NADP+ in the cytosol. 3-oxoacyl-[acyl-carrier-protein] reductase (n-C18:0) (EC 1.1.1.100), encoded by WP_087064990.1 or WP_087066163.1 or WP_087066577.1.
- (R)-3-Hydroxyoctadecanoyl-[acyl-carrier protein] -> H2O + Trans-octadec-2-enoyl-[acyl-carrier protein] in the cytosol. 3-hydroxyacyl-[acyl-carrier-protein] dehydratase (n-C18:0) (EC 4.2.1.61), encoded by WP_087066160.1.
- H+ + NADH + Trans-octadec-2-enoyl-[acyl-carrier protein] -> NAD+ + Octadecanoyl-ACP (n-C18:0ACP) in the cytosol. Enoyl-[acyl-carrier-protein] reductase (NADH) (n-C18:0) (EC 1.3.1.9), encoded by WP_087066164.1.
- Acyl carrier protein + ATP + Hexadecanoate (n-C16:0) -> AMP + Palmitoyl-ACP (n-C16:0ACP) + Diphosphate in the cytosol. Acyl-[acyl-carrier-protein] synthetase  (n-C16:0) (EC 6.2.1.20), no gene assigned.
- Acyl carrier protein + ATP + Hexadecenoate (n-C16:1) -> AMP + Cis-hexadec-9-enoyl-[acyl-carrier protein] (n-C16:1) + Diphosphate in the cytosol. Acyl-[acyl-carrier-protein] synthetase  (n-C16:1), no gene assigned.
- H+ + Cis-hexadec-9-enoyl-[acyl-carrier protein] (n-C16:1) + Malonyl-[acyl-carrier protein] -> 3-oxo-cis-vacc-11-enoyl-[acyl-carrier protein] + Acyl carrier protein + CO2 in the cytosol. 3-oxoacyl-[acyl-carrier-protein] synthase (n-C18:1) (EC 2.3.1.179), encoded by WP_087064595.1 or WP_087066162.1 or WP_087066165.1.
- 3-oxo-cis-vacc-11-enoyl-[acyl-carrier protein] + H+ + NADPH -> (R)-3-hydroxy-cis-vacc-11-enoyl-[acyl-carrier protein] + NADP+ in the cytosol. 3-oxoacyl-[acyl-carrier-protein] reductase (n-C18:1) (EC 1.1.1.100), encoded by WP_087064990.1 or WP_087066163.1 or WP_087066577.1.
- (R)-3-hydroxy-cis-vacc-11-enoyl-[acyl-carrier protein] -> H2O + Trans-3-cis-11-vacceoyl-[acyl-carrier protein] in the cytosol. 3-hydroxyacyl-[acyl-carrier-protein] dehydratase (n-C18:1) (EC 4.2.1.61), encoded by WP_087066160.1.
- H+ + NADH + Trans-3-cis-11-vacceoyl-[acyl-carrier protein] -> NAD+ + Cis-octadec-11-enoyl-[acyl-carrier protein] (n-C18:1) in the cytosol. Enoyl-[acyl-carrier-protein] reductase (NADH) (n-C18:1) (EC 1.3.1.9), encoded by WP_087066164.1.
- Trans-Dec-2-enoyl-[acyl-carrier protein] <-> Cis-dec-3-enoyl-[acyl-carrier protein] (n-C10:1) in the cytosol. Trans-2-decenoyl-ACP isomerase, no gene assigned.
- Cis-dec-3-enoyl-[acyl-carrier protein] (n-C10:1) + H+ + Malonyl-[acyl-carrier protein] -> 3-oxo-cis-dodec-5-enoyl-[acyl-carrier protein] + Acyl carrier protein + CO2 in the cytosol. 3-oxoacyl-[acyl-carrier-protein] synthase (n-C12:1) (EC 2.3.1.41), encoded by WP_087066162.1 or WP_087066165.1.
- 3-oxo-cis-dodec-5-enoyl-[acyl-carrier protein] + H+ + NADPH -> (R)-3-hydroxy-cis-dodec-5-enoyl-[acyl-carrier protein] + NADP+ in the cytosol. 3-oxoacyl-[acyl-carrier-protein] reductase (n-C12:1) (EC 1.1.1.100), encoded by WP_087064990.1 or WP_087066163.1 or WP_087066577.1.
- (R)-3-hydroxy-cis-dodec-5-enoyl-[acyl-carrier protein] -> H2O + Trans-3-cis-5-dodecenoyl-[acyl-carrier protein] in the cytosol. 3-hydroxyacyl-[acyl-carrier-protein] dehydratase (n-C12:1) (EC 4.2.1.61), encoded by WP_087066160.1.
- H+ + NADH + Trans-3-cis-5-dodecenoyl-[acyl-carrier protein] -> Cis-dodec-5-enoyl-[acyl-carrier protein] (n-C12:1) + NAD+ in the cytosol. Enoyl-[acyl-carrier-protein] reductase (NADH) (n-C12:1) (EC 1.3.1.9), encoded by WP_087066164.1.
- Cis-dodec-5-enoyl-[acyl-carrier protein] (n-C12:1) + H+ + Malonyl-[acyl-carrier protein] -> 3-oxo-cis-myristol-7-eoyl-[acyl-carrier protein] + Acyl carrier protein + CO2 in the cytosol. 3-oxoacyl-[acyl-carrier-protein] synthase (n-C14:1) (EC 2.3.1.41), encoded by WP_087066162.1 or WP_087066165.1.
- 3-oxo-cis-myristol-7-eoyl-[acyl-carrier protein] + H+ + NADPH -> (R)-3-hydroxy-cis-myristol-7-eoyl-[acyl-carrier protein] + NADP+ in the cytosol. 3-oxoacyl-[acyl-carrier-protein] reductase (n-C14:1) (EC 1.1.1.100), encoded by WP_087064990.1 or WP_087066163.1 or WP_087066577.1.
- (R)-3-hydroxy-cis-myristol-7-eoyl-[acyl-carrier protein] -> H2O + Trans-3-cis-7-myristoleoyl-[acyl-carrier protein] in the cytosol. 3-hydroxyacyl-[acyl-carrier-protein] dehydratase (n-C14:1) (EC 4.2.1.61), encoded by WP_087066160.1.
- H+ + NADH + Trans-3-cis-7-myristoleoyl-[acyl-carrier protein] -> NAD+ + Cis-tetradec-7-enoyl-[acyl-carrier protein] (n-C14:1) in the cytosol. Enoyl-[acyl-carrier-protein] reductase (NADH) (n-C14:1) (EC 1.3.1.9), encoded by WP_087066164.1.
- H+ + Malonyl-[acyl-carrier protein] + Cis-tetradec-7-enoyl-[acyl-carrier protein] (n-C14:1) -> 3-oxo-cis-palm-9-eoyl-[acyl-carrier protein] + Acyl carrier protein + CO2 in the cytosol. 3-oxoacyl-[acyl-carrier-protein] synthase (n-C16:1) (EC 2.3.1.41), encoded by WP_087066162.1 or WP_087066165.1.
- 3-oxo-cis-palm-9-eoyl-[acyl-carrier protein] + H+ + NADPH -> (R)-3-hydroxy-cis-palm-9-eoyl-[acyl-carrier protein] + NADP+ in the cytosol. 3-oxoacyl-[acyl-carrier-protein] reductase (n-C16:1) (EC 1.1.1.100), encoded by WP_087064990.1 or WP_087066163.1 or WP_087066577.1.
- (R)-3-hydroxy-cis-palm-9-eoyl-[acyl-carrier protein] -> H2O + Trans-3-cis-9-palmitoleoyl-[acyl-carrier protein] in the cytosol. 3-hydroxyacyl-[acyl-carrier-protein] dehydratase (n-C16:1) (EC 4.2.1.61), encoded by WP_087066160.1.
- H+ + NADH + Trans-3-cis-9-palmitoleoyl-[acyl-carrier protein] -> Cis-hexadec-9-enoyl-[acyl-carrier protein] (n-C16:1) + NAD+ in the cytosol. Enoyl-[acyl-carrier-protein] reductase (NADH) (n-C16:1) (EC 1.3.1.9), encoded by WP_087066164.1.
- 2 D-Alanine + ATP <-> ADP + D-Alanyl-D-alanine + H+ + Phosphate in the cytosol. D-alanine-D-alanine ligase (reversible) (EC 6.3.2.4), encoded by WP_087065087.1 or WP_087065385.1.
- D-Alanyl-D-alanine + ATP + UDP-N-acetylmuramoyl-L-alanyl-D-gamma-glutamyl-meso-2,6-diaminopimelate -> ADP + H+ + Phosphate + UDP-N-acetylmuramoyl-L-alanyl-D-glutamyl-meso-2,6-diaminopimeloyl-D-alanyl-D-alanine in the cytosol. UDP-N-acetylmuramoyl-L-alanyl-D-glutamyl-meso-2,6-diaminopimeloyl-D-alanyl-D-alanine synthetase (EC 6.3.2.10), encoded by WP_087065389.1.
- Undecaprenyl phosphate + UDP-N-acetylmuramoyl-L-alanyl-D-glutamyl-meso-2,6-diaminopimeloyl-D-alanyl-D-alanine -> Undecaprenyl-diphospho-N-acetylmuramoyl-L-alanyl-D-glutamyl-meso-2,6-diaminopimeloyl-D-alanyl-D-alanine + UMP in the cytosol. Phospho-N-acetylmuramoyl-pentapeptide-transferase (meso-2,6-diaminopimelate) (EC 2.7.8.13), encoded by WP_087065388.1.
- UDP-N-acetyl-D-glucosamine + Undecaprenyl-diphospho-N-acetylmuramoyl-L-alanyl-D-glutamyl-meso-2,6-diaminopimeloyl-D-alanyl-D-alanine -> H+ + Undecaprenyl-diphospho-N-acetylmuramoyl-(N-acetylglucosamine)-L-ala-D-glu-meso-2,6-diaminopimeloyl-D-ala-D-ala + UDP in the cytosol. UDP-N-acetylglucosamine-N-acetylmuramyl-(pentapeptide)pyrophosphoryl-undecaprenol N-acetylglucosamine transferase (EC 2.4.1.227), encoded by WP_087064368.1 or WP_087065386.1.
- Undecaprenyl-diphospho-N-acetylmuramoyl-(N-acetylglucosamine)-L-ala-D-glu-meso-2,6-diaminopimeloyl-D-ala-D-ala [cytosol] <-> Undecaprenyl-diphospho-N-acetylmuramoyl-(N-acetylglucosamine)-L-ala-D-glu-meso-2,6-diaminopimeloyl-D-ala-D-ala [extracellular space]. PBP substrate translocator, encoded by WP_087065384.1.
- Two linked disacharide pentapeptide murein units (uncrosslinked, middle of chain) + Undecaprenyl-diphospho-N-acetylmuramoyl-(N-acetylglucosamine)-L-ala-D-glu-meso-2,6-diaminopimeloyl-D-ala-D-ala -> H+ + Three linked disacharide pentapeptide murein units (uncrosslinked, middle of chain) + Undecaprenyl diphosphate in the extracellular space. Murein polymerizing transglycosylase 2 (three linked units), encoded by WP_087064399.1.
- Three linked disacharide pentapeptide murein units (uncrosslinked, middle of chain) -> 2 D-Alanine + Three disacharide linked murein units (pentapeptide crosslinked tetrapeptide (A2pm->D-ala) tetrapeptide corsslinked tetrapeptide (A2pm->D-ala)) (middle of chain) in the extracellular space. Murein crosslinking transpeptidase 1A:(A2pm->D-ala) (periplasm), encoded by WP_087064399.1.
- H2O + Three disacharide linked murein units (pentapeptide crosslinked tetrapeptide (A2pm->D-ala) tetrapeptide corsslinked tetrapeptide (A2pm->D-ala)) (middle of chain) -> D-Alanine + Three disacharide linked murein units (tetrapeptide crosslinked tetrapeptide (A2pm->D-ala) & tetrapeptide corsslinked tetrapeptide (A2pm->D-ala)) (middle of chain) in the extracellular space. Murein D,D-carboxypeptidase (murein5px4px4p) (periplasm) (EC 3.4.16.4), encoded by WP_087065412.1 or WP_087066224.1.
- H2O + Undecaprenyl diphosphate -> H+ + Phosphate + Undecaprenyl phosphate in the extracellular space. Undecaprenyl-diphosphatase (periplasm), encoded by WP_087065048.1.
- 2 Undecaprenyl-diphospho-N-acetylmuramoyl-(N-acetylglucosamine)-L-ala-D-glu-meso-2,6-diaminopimeloyl-D-ala-D-ala -> 2 H+ + Two linked disacharide pentapeptide murein units (uncrosslinked, middle of chain) + 2 Undecaprenyl diphosphate in the extracellular space. Murein polymerizing transglycosylase, encoded by WP_087064399.1.
- Two linked disacharide pentapeptide murein units (uncrosslinked, middle of chain) -> D-Alanine + Two disacharide linked murein units, pentapeptide crosslinked tetrapeptide (A2pm->D-ala) (middle of chain) in the extracellular space. Murein crosslinking transpeptidase 1A:(A2pm->D-ala) (periplasm), encoded by WP_087064399.1.
- H2O + Two disacharide linked murein units, pentapeptide crosslinked tetrapeptide (A2pm->D-ala) (middle of chain) -> D-Alanine + Two disacharide linked murein units, tetrapeptide corsslinked tetrapeptide (A2pm->D-ala) (middle of chain) in the extracellular space. Murein D,D-carboxypeptidase (murein5px4p) (periplasm) (EC 3.4.16.4), encoded by WP_087065412.1 or WP_087066224.1.
- Two linked disacharide pentapeptide murein units (uncrosslinked, middle of chain) -> D-Alanyl-D-alanine + Two disacharide linked murein units, pentapeptide corsslinked tripeptide (A2pm->A2pm) (middle of chain) in the extracellular space. Murein crosslinking transpeptidase 1B:(A2pm->A2pm) (periplasm), encoded by WP_087064399.1.
- H2O + Two linked disacharide pentapeptide murein units (uncrosslinked, middle of chain) -> D-Alanine + Two linked disacharide pentapeptide and tetrapeptide murein units (uncrosslinked, middle of chain) in the extracellular space. Murein D,D-carboxypeptidase (murein5p5p) (periplasm) (EC 3.4.16.4), encoded by WP_087065412.1 or WP_087066224.1.
- H2O + Two linked disacharide pentapeptide and tetrapeptide murein units (uncrosslinked, middle of chain) -> D-Alanine + Two linked disacharide tetrapeptide murein units (uncrosslinked, middle of chain) in the extracellular space. Murein D,D-carboxypeptidase (murein5p4p) (periplasm) (EC 3.4.16.4), encoded by WP_087065412.1 or WP_087066224.1.
- ATP [cytosol] + CoA [cytosol] + Dodecanoate (n-C12:0) [periplasm] + H+ [periplasm] -> AMP [cytosol] + Dodecanoyl-CoA (n-C12:0CoA) [cytosol] + H+ [cytosol] + Diphosphate [cytosol]. Fatty-acid-CoA ligase (dodecanoate transport via vectoral Co-A coupling), encoded by WP_087064594.1.
- ATP [cytosol] + CoA [cytosol] + H+ [periplasm] + Tetradecanoate (n-C14:0) [periplasm] -> AMP [cytosol] + H+ [cytosol] + Diphosphate [cytosol] + Tetradecanoyl-CoA (n-C14:0CoA) [cytosol]. Fatty-acid-CoA ligase (tetradecanoate transport via vectoral Co-A coupling), encoded by WP_087064594.1.
- ATP [cytosol] + CoA [cytosol] + H+ [periplasm] + Tetradecenoate (n-C14:1) [periplasm] -> AMP [cytosol] + H+ [cytosol] + Diphosphate [cytosol] + Tetradecenoyl-CoA (n-C14:1CoA) [cytosol]. Fatty-acid-CoA ligase (tetradecenoate transport via vectoral Co-A coupling), encoded by WP_087064594.1.
- ATP [cytosol] + CoA [cytosol] + H+ [periplasm] + Hexadecanoate (n-C16:0) [periplasm] -> AMP [cytosol] + H+ [cytosol] + Palmitoyl-CoA (n-C16:0CoA) [cytosol] + Diphosphate [cytosol]. Fatty-acid-CoA ligase (hexadecanoate transport via vectoral Co-A coupling), encoded by WP_087064594.1.
- ATP [cytosol] + CoA [cytosol] + H+ [periplasm] + Hexadecenoate (n-C16:1) [periplasm] -> AMP [cytosol] + H+ [cytosol] + Hexadecenoyl-CoA (n-C16:1CoA) [cytosol] + Diphosphate [cytosol]. Fatty-acid-CoA ligase (hexadecenoate transport via vectoral Co-A coupling), encoded by WP_087064594.1.
- H2O + Hexadecenoyl-CoA (n-C16:1CoA) -> CoA + H+ + Hexadecenoate (n-C16:1) in the cytosol. Fatty-acid-CoA thioesterase (hexadecenoate), no gene assigned.
- ATP [cytosol] + CoA [cytosol] + H+ [periplasm] + Octadecanoate (n-C18:0) [periplasm] -> AMP [cytosol] + H+ [cytosol] + Diphosphate [cytosol] + Stearoyl-CoA (n-C18:0CoA) [cytosol]. Fatty-acid-CoA ligase (octadecanoate transport via vectoral Co-A coupling), encoded by WP_087064594.1.
- H2O + Stearoyl-CoA (n-C18:0CoA) -> CoA + H+ + Octadecanoate (n-C18:0) in the cytosol. Fatty-acid-CoA thioesterase (octadecanoate) (EC 3.1.2.2), no gene assigned.
- ATP [cytosol] + CoA [cytosol] + H+ [periplasm] + Octadecenoate (n-C18:1) [periplasm] -> AMP [cytosol] + H+ [cytosol] + Octadecenoyl-CoA (n-C18:1CoA) [cytosol] + Diphosphate [cytosol]. Fatty-acid-CoA ligase (octadecenoate transport via vectoral Co-A coupling), encoded by WP_087064594.1.
- H2O + Octadecenoyl-CoA (n-C18:1CoA) -> CoA + H+ + Octadecenoate (n-C18:1) in the cytosol. Fatty-acid-CoA thioesterase (octadecenoate), no gene assigned.
- ATP [cytosol] + CoA [cytosol] + H+ [periplasm] + Hexanoate (n-C6:0) [periplasm] -> AMP [cytosol] + H+ [cytosol] + Hexanoyl-CoA (n-C6:0CoA) [cytosol] + Diphosphate [cytosol]. Fatty-acid-CoA ligase (hexanoate transport via vectoral Co-A coupling), encoded by WP_087064594.1.
- Acetyl-CoA + D-Glucosamine 1-phosphate -> N-Acetyl-D-glucosamine 1-phosphate + CoA + H+ in the cytosol. Glucosamine-1-phosphate N-acetyltransferase (EC 2.3.1.157), encoded by WP_087066515.1.
- N-Acetyl-D-glucosamine 1-phosphate + H+ + UTP -> Diphosphate + UDP-N-acetyl-D-glucosamine in the cytosol. UDP-N-acetylglucosamine diphosphorylase (EC 2.7.7.23), encoded by WP_087066515.1.
- Phosphoenolpyruvate + UDP-N-acetyl-D-glucosamine -> Phosphate + UDP-N-acetyl-3-O-(1-carboxyvinyl)-D-glucosamine in the cytosol. UDP-N-acetylglucosamine 1-carboxyvinyltransferase (EC 2.5.1.7), encoded by WP_087066532.1.
- H+ + NADPH + UDP-N-acetyl-3-O-(1-carboxyvinyl)-D-glucosamine -> NADP+ + UDP-N-acetylmuramate in the cytosol. UDP-N-acetylenolpyruvoylglucosamine reductase (EC 1.3.1.98), encoded by WP_087064939.1.
- L-Alanine + ATP + UDP-N-acetylmuramate -> ADP + H+ + Phosphate + UDP-N-acetylmuramoyl-L-alanine in the cytosol. UDP-N-acetylmuramoyl-L-alanine synthetase (EC 6.3.2.8), encoded by WP_087064366.1.
- ATP + D-Glutamate + UDP-N-acetylmuramoyl-L-alanine -> ADP + H+ + Phosphate + UDP-N-acetylmuramoyl-L-alanyl-D-glutamate in the cytosol. UDP-N-acetylmuramoyl-L-alanyl-D-glutamate synthetase (EC 6.3.2.9), encoded by WP_087065680.1.
- Meso-2,6-Diaminoheptanedioate + ATP + UDP-N-acetylmuramoyl-L-alanyl-D-glutamate -> ADP + H+ + Phosphate + UDP-N-acetylmuramoyl-L-alanyl-D-gamma-glutamyl-meso-2,6-diaminopimelate in the cytosol. UDP-N-acetylmuramoyl-L-alanyl-D-glutamyl-meso-2,6-diaminopimelate synthetase (EC 6.3.2.13), no gene assigned.
- D-Fructose 6-phosphate + L-Glutamine -> D-Glucosamine 6-phosphate + L-Glutamate in the cytosol. Glutamine-fructose-6-phosphate transaminase (EC 2.6.1.16), encoded by WP_087064318.1 or WP_087066185.1.
- D-Glucosamine 1-phosphate <-> D-Glucosamine 6-phosphate in the cytosol. Phosphoglucosamine mutase (EC 5.4.2.10), encoded by WP_087066186.1.
- D-Glutamate <-> L-Glutamate in the cytosol. Glutamate racemase (EC 5.1.1.3), encoded by WP_087065088.1.
- H2O + Two linked disacharide pentapeptide and tripeptide murein units (uncrosslinked, middle of chain) -> D-Alanine + Two linked disacharide tetrapeptide and tripeptide murein units (uncrosslinked, middle of chain) in the extracellular space. Murein D,D-carboxypeptidase (murein5p3p) (periplasm) (EC 3.4.16.4), encoded by WP_087065412.1 or WP_087066224.1.
- DTDP-4-dehydro-6-deoxy-L-mannose + H+ + NADPH -> DTDP-L-rhamnose + NADP+ in the cytosol. DTDP-4-dehydrorhamnose reductase (EC 1.1.1.133), encoded by WP_087065827.1.
- H2O + Undecaprenyl diphosphate -> H+ + Phosphate + Undecaprenyl phosphate in the cytosol. Undecaprenyl-diphosphatase, encoded by WP_087065048.1.
- H2O + 2 NAD+ + UDPglucose -> 3 H+ + 2 NADH + UDP-D-glucuronate in the cytosol. UDPglucose 6-dehydrogenase (EC 1.1.1.22), encoded by WP_002566654.1.